KBase model GCF_000019485.1: Cofactor and Prosthetic Group Biosynthesis
Organism: Picosynechococcus sp. PCC 7002
5 reactions and 10 genes.
The model file names no subsystems; reactions are grouped by the subsystem or pathway that their identifiers have in BiGG, VMH, KEGG or MetaCyc, so a group may be only a fragment of its pathway.

1. Biotin synthase (rxn08180_c0), EC 2.8.1.6
   S-Adenosyl-L-methionine + S + Dethiobiotin => L-Methionine + H+ + BIOT + 5'-Deoxyadenosine  (cytosol)
   Genes: SYNPCC7002_RS01525

2. 2C-methyl-D-erythritol 2,4 cyclodiphosphate dehydratase (rxn05293_c0)
   NADH + H+ + 2-C-methyl-D-erythritol2-4-cyclodiphosphate => H2O + NAD + 1-Hydroxy-2-methyl-2-butenyl 4-diphosphate  (cytosol)
   Genes: SYNPCC7002_RS03710

3. S-adenosylmethione:2-demethylmenaquinone methyltransferase (rxn10094_c0)
   S-Adenosyl-L-methionine + 2-Demethylmenaquinone 8 => S-Adenosyl-homocysteine + H+ + Menaquinone 8  (cytosol)
   Genes: SYNPCC7002_RS04080 and SYNPCC7002_RS04020

4. thiazole phosphate synthesis (rxn09310_c0)
   ATP + L-Tyrosine + L-Cysteine + 1-deoxy-D-xylulose5-phosphate => H2O + CO2 + PPi + AMP + L-Alanine + 2 H+ + 4-Methyl-5--2-phosphoethyl-thiazole + 4-Hydroxy-benzylalcohol  (cytosol)
   Genes: SYNPCC7002_RS01375 and SYNPCC7002_RS01795 and SYNPCC7002_RS11550 and SYNPCC7002_RS04600 and SYNPCC7002_RS09145 and SYNPCC7002_RS03930

5. 4-amino-2-methyl-5-phosphomethylpyrimidine synthetase (rxn08131_c0)
   H2O + NAD + AIR => NADH + 2 Formate + 4 H+ + 4-Amino-5-phosphomethyl-2-methylpyrimidine  (cytosol)